Reactions with no subsystem in Rheinheimera nanhaiensis E407 8
Subsystem of EMBL GEMs Rheinheimera nanhaiensis E407 8, a genome-scale metabolic model of Rheinheimera nanhaiensis E407 8. It holds 16 reactions and 14 genes.

1. L-alanine dehydrogenase (ALAD_syn), EC 1.4.1.1
   H+ + NADH + Ammonium + Pyruvate -> L-Alanine + H2O + NAD+  (cytosol)
   Genes: WP_008222693.1

2. Biomass reaction (Growth)
   0.000215957 10-Formyltetrahydrofolate + 0.497466 L-Alanine + 0.000215957 S-Adenosyl-L-methionine + 0.286451 L-Arginine + 0.233442 L-Asparagine + 0.233442 L-Aspartate + 52.4155 ATP + 0.00504062 Calcium + 0.00504062 Chloride + 0.000557809 CoA + 9.68419e-05 Co2+ + 0.129292 CTP + 0.000686609 Cu2+ + 0.0886878 L-Cysteine + 0.0253397 DATP + 0.0261638 DCTP + 0.0261638 DGTP + 0.0253397 DTTP + 0.000215957 FAD + 0.00650293 Fe2+ + 0.00756142 Fe3+ + 0.254849 L-Glutamine + 0.254849 L-Glutamate + 0.59329 Glycine + 0.208303 GTP + 47.0666 H2O + 0.0917461 L-Histidine + 0.281354 L-Isoleucine + 0.189029 Potassium + 0.436303 L-Leucine + 0.332324 L-Lysine + 0.148832 L-Methionine + 0.00840103 Magnesium + 0.000215957 5,10-Methylenetetrahydrofolate + 0.000669178 Mn2+ + 9.68419e-05 Menaquinol 8 + 0.00177318 NAD+ + 0.000432883 NADP+ + 0.179414 L-Phenylalanine + 0.214074 L-Proline + 0.000215957 Pyridoxal 5'-phosphate + 0.000215957 Riboflavin + 0.208977 L-Serine + 0.004201 Sulfate + 0.000215957 5,6,7,8-Tetrahydrofolate + 0.000215957 Thiamine diphosphate + 0.245675 L-Threonine + 0.0550478 L-Tryptophan + 0.133541 L-Tyrosine + 0.0968419 Undecaprenyl-diphospho-N-acetylmuramoyl-(N-acetylglucosamine)-L-ala-D-glu-meso-2,6-diaminopimeloyl-D-ala-D-ala + 0.139553 UTP + 0.409798 L-Valine + 0.000330231 Zinc -> 52.2462 ADP + 52.2462 H+ + 52.242 Phosphate + 0.749462 Diphosphate  (cytosol)

3. CYSS2, EC 2.5.1.47
   O-Acetyl-L-serine + Thiosulfate -> Acetate + S-Sulfo-L-cysteine  (cytosol)
   Genes: WP_008220845.1

4. 3 hydroxyacyl CoA dehydratase  3 hydroxydodecanoyl CoA (ECOAH5_2)
   (S)-3-Hydroxydodecanoyl-CoA <-> H2O + Trans Dodec 2 enoyl CoA  (cytosol)
   Genes: WP_008218161.1

5. Flavodoxin reductase (NADPH) (FLDR), EC 1.19.1.1, 1.19.1.
   H+ + NADPH + Flavodoxin (oxidized) - obsolete -> NADP+ + Flavodoxin (reduced) - obsolete  (cytosol)
   Genes: (WP_008217495.1 and WP_008218010.1) or (WP_008217495.1 and WP_008222643.1)

6. Glutaredoxin reductase (GRXR), EC 1.8.4.2
   Glutaredoxin (oxidized) + 2 Reduced glutathione -> Glutaredoxin (reduced) + Oxidized glutathione  (cytosol)
   Genes: WP_008221854.1 or WP_040551404.1

7. Glutathione peroxidase (GTHPe_1)
   Oxidized glutathione + 2 H2O <-> 2 Reduced glutathione + Hydrogen peroxide  (extracellular space)
   Genes: WP_008218109.1

8. Acetohydroxy acid isomeroreductase (KARA1i), EC 1.1.1.86
   (S)-2-Acetolactate + H+ + NADPH -> (R)-2,3-Dihydroxy-3-methylbutanoate + NADP+  (cytosol)
   Genes: WP_008220934.1

9. 3-ketoacyl-CoA thiolase (KAT2), EC 2.3.1.9
   3-Oxohexanoyl-CoA + CoA -> Acetyl-CoA + Butanoyl-CoA  (cytosol)
   Genes: WP_008218151.1 or WP_008222316.1 or WP_008223426.1

10. Hydroxymethylglutaryl CoA synthase (ir) (HMGCOASi), EC 2.3.3.10
   Acetoacetyl-CoA + Acetyl-CoA + H2O -> CoA + H+ + Hydroxymethylglutaryl CoA  (cytosol)

11. 3-ketoacyl-CoA thiolase (KAT3), EC 2.3.1.9
   3-Oxooctanoyl-CoA + CoA -> Acetyl-CoA + Hexanoyl-CoA (n-C6:0CoA)  (cytosol)
   Genes: WP_008222316.1 or WP_008223426.1

12. 3-ketoacyl-CoA thiolase (KAT4), EC 2.3.1.9
   3-Oxodecanoyl-CoA + CoA -> Acetyl-CoA + Octanoyl-CoA (n-C8:0CoA)  (cytosol)
   Genes: WP_008222316.1 or WP_008223426.1

13. 3-ketoacyl-CoA thiolase (KAT5), EC 2.3.1.9
   3-Oxododecanoyl-CoA + CoA -> Acetyl-CoA + Decanoyl-CoA (n-C10:0CoA)  (cytosol)
   Genes: WP_008222316.1 or WP_008223426.1

14. 3-ketoacyl-CoA thiolase (KAT6), EC 2.3.1.9
   3-Oxotetradecanoyl-CoA + CoA -> Acetyl-CoA + Dodecanoyl-CoA (n-C12:0CoA)  (cytosol)
   Genes: WP_008222316.1 or WP_008223426.1

15. 3-ketoacyl-CoA thiolase (KAT7), EC 2.3.1.9
   3-Oxohexadecanoyl-CoA + CoA -> Acetyl-CoA + Tetradecanoyl-CoA (n-C14:0CoA)  (cytosol)
   Genes: WP_008222316.1 or WP_008223426.1

16. Succinyldiaminopimelate transaminase (SDPTAi), EC 2.6.1.17
   L-Glutamate + N-Succinyl-2-L-amino-6-oxoheptanedioate -> 2-Oxoglutarate + N-Succinyl-LL-2,6-diaminoheptanedioate  (cytosol)
   Genes: WP_008217756.1

Genes: WP_008222693.1, WP_008220845.1, WP_008218161.1, WP_008217495.1, WP_008218010.1, WP_008222643.1, WP_008221854.1, WP_040551404.1, WP_008218109.1, WP_008220934.1, WP_008218151.1, WP_008222316.1, WP_008223426.1, WP_008217756.1